Organism: Zea mays Ms71
Source: MaizeGDB_E2P2_Ms71 E2P2 pathway table (computationally predicted pathway/genome database)

Steps:
1. L-fucopyranose + ATP => β-L-fucose 1-phosphate + ADP + H+ (EC 2.7.1.52)
   enzyme: fucokinase, encoded by Zm00035ab001100
2. H+ + β-L-fucose 1-phosphate + GTP => GDP-β-L-fucose + diphosphate (EC 2.7.7.30)
   enzyme: fucose-1-phosphate guanylyltransferase, encoded by Zm00035ab001100

Genes (1): Zm00035ab001100

Pathway name: GDP-L-fucose biosynthesis II (from L-fucose)

Identifier: PWY-6
Synonyms: GDP-L-fucose biosynthesis (salvage pathway)
Pathway class: GDP-sugar Biosynthesis
Evidence in the reference record: author statement, experimental
References: PMID 5704313

Summary (from the reference record of this pathway):
General Information: L-Fucose is an important monosaccharide found in a diverse array of organisms. It is a carbohydrate component of bacterial lipopolysaccharides, mammalian and plant glycoproteins (such as the human antigenic glycoproteins or glycolipids of erythrocyte membranes) and various plant cell wall polysaccharides. It is found in xyloglucans and rhamnogalacturonans I and II. Fucosylation is performed by fucosyltransferases which require the activated form GDP-L-fucose (GDP-Fuc) as the donor substrate. The formation of UDP-Fuc occurs via two routes: a) a salvage pathway leading to the formation of UDP-Fuc from free L-fucose (this pathway), and b) a de novo synthesis route from GDP-D-mannose (GDP-L-fucose biosynthesis I (from GDP-D-mannose)). In plants, biosynthesis of GDP-L-fucose is thought to occur mainly through de novo synthesis. The primary role of the sugar salvage pathways is presumed to be in the recycling of sugars derived from the turnover of macromolecules such as polysaccharides, galactolipids and proteoglycans, which have sugar components. Although the presence of GDP-L-fucose pyrophosphorylase activity in sycamore cell cultures and corn roots has been suggested [PMID 5704313, 646802] no enzyme of this pathway have yet been described in plants.
